Organism: Orbus hercynius. Proteins placed by automatic annotation (unreviewed entries).

Sub-pathway: precorrin-2 from uroporphyrinogen III
Step 1 of 1: uroporphyrinogen-III C-methyltransferase (EC 2.1.1.107); precorrin-2 dehydrogenase (EC 1.3.1.76); sirohydrochlorin ferrochelatase (EC 4.99.1.4). Genes: cysG (DES39_1193, A0A495RFX0)
  uroporphyrinogen III + 2 S-adenosyl-L-methionine = precorrin-2 + 2 S-adenosyl-L-homocysteine + H(+) [RHEA:32459]
  precorrin-2 + NAD(+) = sirohydrochlorin + NADH + 2 H(+) [RHEA:15613]
  siroheme + 2 H(+) = sirohydrochlorin + Fe(2+) [RHEA:24360]

Pathway: adenosylcobalamin biosynthesis (cofactor biosynthesis) in Orbus hercynius.
